A KEGG organism pathway
Organism: Vibrio syngnathi (Prokaryotes > Bacteria > other Gammaproteobacteria > Vibrio)
Projected from a reference pathway through KEGG orthologs, so not all of it need apply to this organism.

## Genes
  ddl (K08M4_37060): D-alanine--D-alanine ligase [K01921; EC 6.3.2.4]
  alr (K08M4_26880): Alanine racemase, biosynthetic [K01775; EC 5.1.1.1]
  murF (K08M4_25220): UDP-N-acetylmuramoyl-tripeptide--D-alanyl-D-alanine ligase [K01929; EC 6.3.2.10]
  mraY (K08M4_25210): Phospho-N-acetylmuramoyl-pentapeptide-transferase [K01000; EC 2.7.8.13]
  murG (K08M4_25180): UDP-N-acetylglucosamine transferase [K02563; EC 2.4.1.227]

Name of this pathway: Vancomycin resistance - Vibrio syngnathi
KEGG pathway vsy01502
Class: Human Diseases > Drug resistance: antimicrobial
